Organism: Solanum lycopersicum
Source: MapMan bin assignment (MapMan store resource 539)

Genes assigned to this bin (1):
- LOC101256240 (rab escort protein 1)

MapMan bin: Vesicle trafficking > multi-pathway trafficking regulation > vesicle tethering > RAB-GTPase membrane association > RAB-GTPase geranylgeranyltransferase (RGT) complex > accessory subunit
Identifier: 22.5.2.4.1.3
Parent bin: Vesicle trafficking > multi-pathway trafficking regulation > vesicle tethering > RAB-GTPase membrane association > RAB-GTPase geranylgeranyltransferase (RGT) complex
